# Glycosylphosphatidylinositol (GPI)-anchor biosynthesis - Ahaetulla prasina (Asian vine snake)
KEGG pathway apri00563
Organism: Ahaetulla prasina (Asian vine snake) (Eukaryotes > Animals > Reptiles > Squamata)
Derived from the reference map by orthology, which does not show that the pathway is active here.
Class: Metabolism > Glycan biosynthesis and metabolism

## GPI-anchor remodeling (module M00983, complete in this genome)
1) C22970 => C22971. C22970 + H2O <=> C22971 + Hexadecanoic acid (R13398, EC 3.-.-.-). Catalysed by GPI inositol-deacylase: PGAP1 (131200856).
2) C22971 => C22963. C22971 + H2O <=> C22963 + Ethanolamine phosphate (R13399, EC 3.1.-.-). Catalysed by ethanolamine phosphate phosphodiesterase: MPPE1 (131194342).
3) C22963 => C22964. C22963 + H2O <=> C22964 + Unsaturated fatty acid (R13394, EC 3.1.1.-). Catalysed by post-GPI attachment to proteins factor 3: PGAP3 (131197735).
4) C22964 => C22965. C22964 + Stearoyl-CoA <=> C22965 + CoA (R13396, EC 2.3.1.-). Catalysed by post-GPI attachment to proteins factor 2: PGAP2 (131199485).

## GPI-anchor biosynthesis, core oligosaccharide (module M00065, partly present)
1) 1-Phosphatidyl-D-myo-inositol => (GlcNAc)1 (Ino-P)1. UDP-N-acetyl-D-glucosamine + 1-Phosphatidyl-D-myo-inositol <=> UDP + G00143 (R05916, EC 2.4.1.198). Catalysed by phosphatidylinositol N-acetylglucosaminyltransferase subunit A: PIGA (131196913); phosphatidylinositol N-acetylglucosaminyltransferase subunit H: PIGH (131187513); phosphatidylinositol N-acetylglucosaminyltransferase subunit C: PIGC (131194639); phosphatidylinositol N-acetylglucosaminyltransferase subunit Q: PIGQ (131185069); phosphatidylinositol N-acetylglucosaminyltransferase subunit P: PIGP (131199129); dolichol phosphate-mannose biosynthesis regulatory protein: DPM2 (131186102); phosphatidylinositol N-acetylglucosaminyltransferase subunit Y: PIGY (131203055).
2) (GlcNAc)1 (Ino-P)1 => (GlcN)1 (Ino-P)1. G00143 + H2O <=> G00144 + Acetate (R05917, EC 3.5.1.89). Catalysed by N-acetylglucosaminylphosphatidylinositol deacetylase: PIGL (131188623).
3) (GlcN)1 (Ino-P)1 => (GlcN)1 (Ino(acyl)-P)1. Reaction R05918. No gene is listed for this step.
4) (GlcN)1 (Ino(acyl)-P)1 => (GlcN)1 (Ino(acyl)-P)1 (Man)1. Dolichyl phosphate D-mannose + G00145 <=> Dolichyl phosphate + G00146 (R05919, EC 2.4.1.-). Catalysed by GPI mannosyltransferase 1 subunit M: PIGM (131194930); GPI mannosyltransferase 1 subunit X: PIGX (131200448).
5) (GlcN)1 (Ino(acyl)-P)1 (Man)1 <=> (GlcN)1 (Ino(acyl)-P)1 (Man)2. G00146 + Dolichyl phosphate D-mannose <=> G13128 + Dolichyl phosphate (R12350, EC 2.4.1.-). Catalysed by GPI mannosyltransferase 2: PIGV (131204810).
6) (GlcN)1 (Ino(acyl)-P)1 (Man)2 <=> (GlcN)1 (Ino(acyl)-P)1 (Man)2 (EtN)1 (P)1. G13128 + Phosphatidylethanolamine <=> G00148 + 1,2-Diacyl-sn-glycerol (R12351, EC 2.7.-.-). Catalysed by GPI ethanolamine phosphate transferase 1: PIGN (131194646).
7) (GlcN)1 (Ino(acyl)-P)1 (Man)2 (EtN)1 (P)1 => (GlcN)1 (Ino(acyl)-P)1 (Man)3 (EtN)1 (P)1. Dolichyl phosphate D-mannose + G00148 <=> Dolichyl phosphate + G00149 (R05922, EC 2.4.1.-). Catalysed by GPI mannosyltransferase 3: PIGB (131184652).
8) (GlcN)1 (Ino(acyl)-P)1 (Man)3 (EtN)1 (P)1 => (GlcN)1 (Ino(acyl)-P)1 (Man)3 (EtN)2 (P)2. Phosphatidylethanolamine + G00149 <=> 1,2-Diacyl-sn-glycerol + G13044 (R08107, EC 2.7.-.-). Catalysed by GPI ethanolamine phosphate transferase 2/3 subunit F: PIGF (131189206); GPI ethanolamine phosphate transferase 3 subunit O: PIGO (131192898).
9) (GlcN)1 (Ino(acyl)-P)1 (Man)3 (EtN)2 (P)2 => (GlcN)1 (Ino(acyl)-P)1 (Man)3 (EtN)3 (P)3. Phosphatidylethanolamine + G13044 <=> 1,2-Diacyl-sn-glycerol + G13152 (R12702, EC 2.7.-.-). Catalysed by GPI ethanolamine phosphate transferase 2/3 subunit F: PIGF; ethanolamine phosphate transferase 2 subunit G: PIGG (131189889).

## Further reactions
- (GlcN)1 (Ino-P)1 => 6-(alpha-D-glucosaminyl)-1D-myo-inositol. G00144 + H2O <=> 6-(alpha-D-glucosaminyl)-1D-myo-inositol + Phosphatidate (R06623, EC 3.1.4.50). Catalysed by glycosylphosphatidylinositol phospholipase D: GPLD1 (131195166).
- (GlcN)1 (Ino(acyl)-P)1 (Man)4 (EtN)1 (P)1 + Phosphatidylethanolamine => (GlcN)1 (Ino(acyl)-P)1 (Man)4 (EtN)2 (P)2. Phosphatidylethanolamine + G00140 <=> 1,2-Diacyl-sn-glycerol + G00141 (R05923, EC 2.7.-.-). Catalysed by GPI ethanolamine phosphate transferase 2/3 subunit F: PIGF; GPI ethanolamine phosphate transferase 3 subunit O: PIGO.
- (GlcN)1 (Ino(acyl)-P)1 (Man)4 (EtN)2 (P)2 + Phosphatidylethanolamine => (GlcN)1 (Ino(acyl)-P)1 (Man)4 (EtN)3 (P)3. Phosphatidylethanolamine + G00141 <=> 1,2-Diacyl-sn-glycerol + G00151 (R05924, EC 2.7.-.-). Catalysed by GPI ethanolamine phosphate transferase 2/3 subunit F: PIGF; ethanolamine phosphate transferase 2 subunit G: PIGG.
- C22972 => Hexadecanoic acid + C22966. C22972 + H2O <=> C22966 + Hexadecanoic acid (R12687, EC 3.-.-.-). Catalysed by GPI inositol-deacylase: PGAP1.
- C22966 => C22967. C22966 + H2O <=> C22967 + Unsaturated fatty acid (R13395, EC 3.1.1.-). Catalysed by post-GPI attachment to proteins factor 3: PGAP3.
- (GlcN)1 (Man)3 (EtN)2 (P)2 (protein)1 (Ino-P)1 => (GalNAc)1 (GlcN)1 (Man)3 (EtN)2 (P)2 (protein)1 (Ino-P)1. UDP-N-acetyl-D-galactosamine + G13046 <=> UDP + G13350 (R13390). Catalysed by post-GPI attachment to proteins factor 4: PGAP4 (131191728).
- (GalNAc)1 (GlcN)1 (Man)3 (EtN)2 (P)2 (protein)1 (Ino-P)1 => (Gal)1 (GalNAc)1 (GlcN)1 (Man)3 (EtN)2 (P)2 (protein)1 (Ino-P)1. UDP-D-galactose + G13350 <=> UDP + G13351 (R13391, EC 2.4.1.62). Catalysed by ganglioside galactosyltransferase: 131192785, 131192788, 131192789, 131192792.

## Other genes on the map
- GPAA1 (131196351): GPI-anchor transamidase subunit GAA1 [K05289]
- PIGK (131194371): GPI-anchor transamidase subunit K [K05290]
- PIGS (131188577): GPI-anchor transamidase subunit S [K05291]
- PIGT (131196194): GPI-anchor transamidase subunit T [K05292]
- PIGU (131194658): GPI-anchor transamidase subunit U [K05293]

## Modules complete in this genome
- GPI-anchor remodeling (M00983)
